AGORA2 Methylobacterium radiotolerans JCM 2831: Glutathione metabolism
Organism: Methylobacterium radiotolerans JCM 2831
8 reactions and 15 genes.
Reactions are grouped by the subsystem they have in other AGORA2 strains.

1. (5-Glutamyl)-peptide:amino-acid 5-glutamyltransferase, EC 2.3.2.2
   L-3-Cyanoalanine + L-glutamate + H+ ⇌ gamma-Glutamyl-beta-cyanoalanine + H2O  (cytoplasm)
   Genes: g.1428.peg.275 or g.1428.peg.4716 or g.1428.peg.582 or g.1428.peg.6261

2. (5-Glutamyl)-peptide:amino-acid 5-glutamyltransferase, EC 2.3.2.2
   L-3-Cyanoalanine + L-glutamate + 2 H+ → gamma-Glutamyl-3-aminopropiononitrile + CO2 + H2O  (cytoplasm)
   Genes: g.1428.peg.582 or g.1428.peg.6261 or g.1428.peg.4716 or g.1428.peg.275

3. Alanyl Aminopeptidase (Cys-Gly), EC 3.4.11.1, 3.4.11.2, 3.4.11.23, 3.4.13.-, 3.4.13.18
   L-cysteinylglycine + H2O → L-cysteine + Glycine  (cytoplasm)
   Genes: g.1428.peg.5272 or g.1428.peg.2781 or g.1428.peg.5058 or g.1428.peg.1888 or g.1428.peg.2846 or g.1428.peg.2436 or g.1428.peg.2846

4. Gamma-Glutamylcysteine Synthetase, EC 6.3.2.2
   ATP + L-cysteine + L-glutamate → ADP + gamma-L-Glutamyl-L-cysteine + H+ + phosphate  (cytoplasm)
   Genes: g.1428.peg.4787

5. Glutathione Synthetase, EC 6.3.2.3
   ATP + gamma-L-Glutamyl-L-cysteine + Glycine → ADP + Reduced glutathione + H+ + phosphate  (cytoplasm)
   Genes: g.1428.peg.6275

6. Glutathione Peroxidase, EC 1.11.1.9
   2 Reduced glutathione + Hydrogen peroxide → Oxidized glutathione + 2 H2O  (cytoplasm)
   Genes: g.1428.peg.6324 or g.1428.peg.3404 or g.1428.peg.6324 or g.1428.peg.3404

7. glutathione disulfide reductase, EC 1.8.1.7
   2 Reduced glutathione + NADP+ ⇌ Oxidized glutathione + H+ + NADPH  (cytoplasm)
   Genes: g.1428.peg.1522

8. Gamma-glutamyltransferase, EC 2.3.2.2
   L-cysteinylglycine + L-glutamate → Reduced glutathione + H2O  (cytoplasm)
   Genes: g.1428.peg.275 or g.1428.peg.582 or g.1428.peg.6261 or g.1428.peg.4716

Genes: g.1428.peg.275, g.1428.peg.4716, g.1428.peg.582, g.1428.peg.6261, g.1428.peg.5272, g.1428.peg.2781, g.1428.peg.5058, g.1428.peg.1888, g.1428.peg.2846, g.1428.peg.2436, g.1428.peg.4787, g.1428.peg.6324, g.1428.peg.3404, g.1428.peg.1522, g.1428.peg.6275